A KEGG organism pathway
Organism: Nocardioides aromaticivorans (Prokaryotes > Bacteria > Actinomycetota > Nocardioides)
Projected from a reference pathway through KEGG orthologs, so not all of it need apply to this organism.

Reactions:
  5-Carboxy-2-pentenoyl-CoA => (3S)-3-Hydroxyadipyl-CoA. 5-Carboxy-2-pentenoyl-CoA + H2O <=> (3S)-3-Hydroxyadipyl-CoA (R06942, EC 4.2.1.17). Catalysed by enoyl-CoA hydratase: CFH99_08870, CFH99_16765; 3-hydroxyacyl-CoA dehydrogenase / enoyl-CoA hydratase / 3-hydroxybutyryl-CoA epimerase: CFH99_01080.
  (3S)-3-Hydroxyadipyl-CoA => 3-Oxoadipyl-CoA. (3S)-3-Hydroxyadipyl-CoA + NAD+ <=> 3-Oxoadipyl-CoA + NADH + H+ (R06941, EC 1.1.1.35). Catalysed by 3-hydroxyacyl-CoA dehydrogenase / enoyl-CoA hydratase / 3-hydroxybutyryl-CoA epimerase: CFH99_01080.
  Cyclohexane => Cyclohexanol. Cyclohexane + Oxygen + NADH + H+ <=> Cyclohexanol + NAD+ + H2O (R06945, EC 1.14.15.3). Catalysed by alkane 1-monooxygenase: CFH99_01025, CFH99_01465.

This pathway is Caprolactam degradation - Nocardioides aromaticivorans.
KEGG pathway naro00930
Class: Metabolism > Xenobiotics biodegradation and metabolism
